AMP biosynthesis via de novo pathway in Clostridium niameyense

Class: Purine metabolism. Proteins placed by automatic annotation (unreviewed entries).

Sub-pathway: AMP from IMP
Step 1 of 2: adenylosuccinate synthase (EC 6.3.4.4). Genes: purA (FDF74_11915, A0A6M0REJ3)
  IMP + L-aspartate + GTP = N(6)-(1,2-dicarboxyethyl)-AMP + GDP + phosphate + 2 H(+) [RHEA:15753]
Step 2 of 2: adenylosuccinate lyase (EC 4.3.2.2). Genes: FDF74_02650 (A0A6M0R7B5)
  N(6)-(1,2-dicarboxyethyl)-AMP = fumarate + AMP [RHEA:16853]
  (2S)-2-[5-amino-1-(5-phospho-beta-D-ribosyl)imidazole-4-carboxamido]succinate = 5-amino-1-(5-phospho-beta-D-ribosyl)imidazole-4-carboxamide + fumarate [RHEA:23920]
